A KEGG organism pathway
Organism: Lysinibacter sp. HNR (Prokaryotes > Bacteria > Actinomycetota > Lysinibacter)
Genes are placed on KEGG's reference pathway by orthology. The organism may not use every step.
Only part of this genome's gene assignments is listed here.

## Reactions
* Glutathione => Glutathione disulfide. Hydrogen peroxide + 2 Glutathione <=> Glutathione disulfide + 2 H2O (R00274, EC 1.11.1.9). Catalysed by glutathione peroxidase: FrondiHNR_02190.
* Cys-Gly => Glycine + L-Cysteine. Cys-Gly + H2O <=> L-Cysteine + Glycine (R00899, EC 3.4.11.1, 3.4.11.2). Catalysed by leucyl aminopeptidase: FrondiHNR_06535, FrondiHNR_06640; aminopeptidase N: pepN (FrondiHNR_08035).
* R-S-Cysteinylglycine => S-Substituted L-cysteine + Glycine. R-S-Cysteinylglycine + H2O <=> S-Substituted L-cysteine + Glycine (R04951, EC 3.4.11.1, 3.4.11.2). Catalysed by leucyl aminopeptidase: FrondiHNR_06535, FrondiHNR_06640; aminopeptidase N: pepN.
* NADP+ => NADPH. Isocitrate + NADP+ <=> 2-Oxoglutarate + CO2 + NADPH + H+ (R00267, EC 1.1.1.42). Catalysed by isocitrate dehydrogenase: FrondiHNR_03595.
* NADP+ => NADPH. 6-Phospho-D-gluconate + NADP+ <=> D-Ribulose 5-phosphate + CO2 + NADPH + H+ (R01528, EC 1.1.1.44). Catalysed by 6-phosphogluconate dehydrogenase: gndA (FrondiHNR_04475).
* NADP+ => NADPH. beta-D-Glucose 6-phosphate + NADP+ <=> D-Glucono-1,5-lactone 6-phosphate + NADPH + H+ (R02736, EC 1.1.1.363, 1.1.1.49). Catalysed by glucose-6-phosphate 1-dehydrogenase: zwf (FrondiHNR_06735).

The pathway described above: Glutathione metabolism - Lysinibacter sp. HNR
KEGG pathway lyh00480
Class: Metabolism > Metabolism of other amino acids
